Glycerol degradation I

Organism: Asparagus officinalis
Source: Plant Reactome R-AOF-1119321; GO: glycerol catabolic process (GO:0019563)

Inferred computationally, by protein orthology, from the curated rice pathway; names of forms and residue numbers follow that pathway's proteins.

Part of: Carbohydrate metabolism

Steps:

Step 1. Glycerol kinase
ATP + Glycerol → ADP + G3P
Takes place in: cytosol
Enzyme or catalyst: glycerol kinase, glycerol kinase activity (EC 2.7.1.30)
Where:
  G3P = sn-glycerol 3-phosphate(2-)
  glycerol kinase = any of LOC109835736, LOC109845320

Participating genes (2): LOC109835736, LOC109845320